Porphyrin and chlorophyll metabolism in Calothrix sp. PCC 7507
Subsystem of KBase model GCF_000316575.1, a genome-scale metabolic model of Calothrix sp. PCC 7507. It holds 48 reactions and 50 genes.
The model file names no subsystems; reactions are grouped by the subsystem or pathway that their identifiers have in BiGG, VMH, KEGG or MetaCyc, so a group may be only a fragment of its pathway.

reaction | equation | compartment | EC | gene rule | PMID
Uroporphyrinogen I carboxy-lyase | 4 H+ + UroporphyrinogenI <=> 4 CO2 + CoproporphyrinogenI | cytosol | 4.1.1.37 | CAL7507_RS21775 | -
chlorophyllide-a:NADP+ oxidoreductase | NADPH + H+ + Divinyl chlorophyllide a <=> NADP + Chlorophyllide | cytosol | 1.3.1.75 | CAL7507_RS29455 | -
ATP-dependent ferredoxin:protochlorophyllide-a 7,8-oxidoreductase | H2O + ATP + H+ + Protochlorophyllide <=> ADP + Phosphate + Chlorophyllide | cytosol | 1.18.-.-, 1.3.7.7 | CAL7507_RS17055 or CAL7507_RS22340 or CAL7507_RS17065 | -
chlorophyllide-a:phytyl-diphosphate phytyltransferase | H+ + Chlorophyllide + Phytyl diphosphate <=> PPi + Chlorophyll a | cytosol | 2.5.1.62 | CAL7507_RS25530 | -
Chlorophyllide-a:NADP+ 7,8-oxidoreductase | NADP + Chlorophyllide <=> NADPH + H+ + Protochlorophyllide | cytosol | 1.3.1.33 | CAL7507_RS04435 | -
chlorophyllide-a:NADP+ oxidoreductase | NADPH + H+ + Divinylprotochlorophyllide <=> NADP + Protochlorophyllide | cytosol | 1.3.1.75 | CAL7507_RS29455 | -
S-Adenosyl-L-methionine:precorrin-4 C20-methyltransferase | S-Adenosyl-L-methionine + Precorrin 2 <=> S-Adenosyl-homocysteine + H+ + Precorrin 3A | cytosol | 2.1.1.130 | CAL7507_RS03095 | -
cobalt-precorrin-4 methyltransferase | S-Adenosyl-L-methionine + Cobalt-precorrin 4 <=> S-Adenosyl-homocysteine + H+ + Cobalt-precorrin 5 | cytosol | 2.1.1.133 | CAL7507_RS03780 | -
S-adenosyl-L-methionine:precorrin-4 C11 methyltransferase | S-Adenosyl-L-methionine + Precorrin 4 <=> S-Adenosyl-homocysteine + H+ + Precorrin 5 | cytosol | 2.1.1.133 | CAL7507_RS03780 | -
S-Adenosyl-L-methionine:precorrin-3B C17-methyltransferase | S-Adenosyl-L-methionine + Precorrin 3B <=> S-Adenosyl-homocysteine + 2 H+ + Precorrin 4 | cytosol | 2.1.1.131 | CAL7507_RS04690 and CAL7507_RS16705 | -
precorrin-3B C17-methyltransferase | S-Adenosyl-L-methionine + Cobalt-precorrin 3 <=> S-Adenosyl-homocysteine + Cobalt-precorrin 4 | cytosol | 2.1.1.131 | CAL7507_RS04690 and CAL7507_RS16705 | -
S-adenosyl-L-methionine:magnesium-protoporphyrin-IX O-methyltransferase | S-Adenosyl-L-methionine + Mg-protoporphyrin IX <=> S-Adenosyl-homocysteine + Mg-Protoporphyrin IX 13-monomethyl ester | cytosol | 2.1.1.11 | CAL7507_RS26755 | -
magnesium-protoporphyrin-IX 13-monomethyl ester,NADPH:oxygen oxidoreductase (hydroxylating) | NADPH + O2 + H+ + Mg-Protoporphyrin IX 13-monomethyl ester <=> H2O + NADP + 13(1)-Hydroxy-Mg-protoporphyrin IX 13-monomethyl ester | cytosol | 1.14.13.81 | CAL7507_RS21415 | -
magnesium-protoporphyrin-IX 13-monomethyl ester,NADPH:oxygen oxidoreductase (hydroxylating) | NADPH + O2 + H+ + 13(1)-Hydroxy-Mg-protoporphyrin IX 13-monomethyl ester <=> 2 H2O + NADP + 13(1)-Oxo-Mg-protoporphyrin IX 13-monomethyl ester | cytosol | 1.14.13.81 | CAL7507_RS21415 | -
magnesium-protoporphyrin-IX 13-monomethyl ester,NADPH:oxygen oxidoreductase (hydroxylating) | NADPH + O2 + 13(1)-Oxo-Mg-protoporphyrin IX 13-monomethyl ester <=> 2 H2O + NADP + Divinylprotochlorophyllide | cytosol | 1.14.13.81 | CAL7507_RS21415 | -
chlorophyllide-a:NADP+ 7,8-oxidoreductase | NADP + Divinyl chlorophyllide a <=> NADPH + H+ + Divinylprotochlorophyllide | cytosol | 1.3.1.33 | CAL7507_RS04435 | -
ATP:cob(I)yrinic acid-a,c-diamide Cobeta-adenosyltransferase | ATP + H+ + Cob(I)yrinate diamide <=> Triphosphate + Adenosyl cobyrinate diamide | cytosol | 2.5.1.17 | CAL7507_RS25075 and CAL7507_RS16560 and CAL7507_RS00995 | -
ATP:cobinamide Cobeta-adenosyltransferase | ATP + H+ + Cobinamide <=> Triphosphate + Adenosyl cobinamide | cytosol | 2.5.1.17 | CAL7507_RS25075 and CAL7507_RS16560 and CAL7507_RS00995 | -
Adenosyl cobinamide kinase | ATP + Adenosyl cobinamide <=> ADP + H+ + Adenosyl cobinamide phosphate | cytosol | 2.7.1.156 | CAL7507_RS29315 | -
adenosylcobyric acid:(R)-1-aminopropan-2-yl phosphate ligase | ATP + (R)-1-Aminopropan-2-yl phosphate + Adenosylcobyric acid <=> ADP + Phosphate + H+ + Adenosyl cobinamide phosphate | cytosol | 6.3.1.10 | CAL7507_RS26920 | -
Adenosyl cobinamide phosphate guanyltransferase | GTP + Adenosyl cobinamide phosphate <=> PPi + H+ + Adenosylcobinamide-GDP | cytosol | 2.7.7.62 | CAL7507_RS29315 | -
Adenosylcobalamin 5'-phosphate synthase | alpha-Ribazole + Adenosylcobinamide-GDP <=> H+ + GMP + Calomide | cytosol | 2.7.8.26 | CAL7507_RS02270 | -
rxn04413 | GTP + Adenosyl cobinamide <=> GDP + H+ + Adenosyl cobinamide phosphate | cytosol | 2.7.1.156 | CAL7507_RS29315 | -
adenosylcobyric acid:(R)-1-aminopropan-2-ol ligase (ADP-forming) | ATP + 1-Aminopropan-2-ol + Adenosylcobyric acid <=> ADP + Phosphate + H+ + Adenosyl cobinamide | cytosol | 6.3.1.10 | CAL7507_RS26920 | -
adenosylcobyric acid synthase (glutamine-hydrolysing) | 4 H2O + 4 ATP + 4 L-Glutamine + Adenosyl cobyrinate diamide <=> 4 ADP + 4 Phosphate + 4 L-Glutamate + 4 H+ + Adenosylcobyric acid | cytosol | 6.3.5.10 | CAL7507_RS19160 | -
L-Glutamate:tRNA(Glu) ligase (AMP-forming) | ATP + L-Glutamate + tRNA-Glu => PPi + AMP + H+ + L-Glutamyl-tRNA-Glu | cytosol | 6.1.1.17, 6.1.1.24 | CAL7507_RS28930 | -
L-glutamate-semialdehyde: NADP+ oxidoreductase(L-glutamyl-tRNA(Glu)-forming) | NADPH + H+ + L-Glutamyl-tRNA-Glu <=> NADP + L-Glutamate1-semialdehyde + tRNA-Glu | cytosol | 1.2.1.70 | CAL7507_RS09145 | -
(S)-4-Amino-5-oxopentanoate 4,5-aminomutase | 5-Aminolevulinate <=> L-Glutamate1-semialdehyde | cytosol | 5.4.3.8 | CAL7507_RS21480 | -
cobyrinate:L-glutamine amido-ligase (ADP-forming) | 2 H2O + 2 ATP + 2 L-Glutamine + Cobyrinate <=> 2 ADP + 2 Phosphate + 2 L-Glutamate + 2 H+ + Cob(II)yrinate diamide | cytosol | 6.3.5.11 | CAL7507_RS22030 | -
5-aminolevulinate hydro-lyase (adding 5-aminolevulinate and cyclizing; porphobilinogen-forming) | 2 5-Aminolevulinate => 2 H2O + H+ + Porphobilinogen | cytosol | 4.2.1.24 | CAL7507_RS04410 | -
porphobilinogen:(4-[2-carboxyethyl]-3-[carboxymethyl]pyrrol-2-yl)methyltransferase (hydrolysing) | H2O + 4 Porphobilinogen => 4 NH3 + Hydroxymethylbilane | cytosol | 2.5.1.61, 4.3.1.8 | CAL7507_RS20840 | -
Hydroxymethylbilane hydro-lyase(cyclizing) | Hydroxymethylbilane <=> H2O + UroporphyrinogenIII | cytosol | 4.2.1.75 | CAL7507_RS19365 | -
Uroporphyrinogen-III carboxy-lyase | 4 H+ + UroporphyrinogenIII <=> 4 CO2 + CoproporphyrinogenIII | cytosol | 4.1.1.37 | CAL7507_RS21775 | -
coproporphyrinogen-III:S-adenosyl-L-methionine oxidoreductase(decarboxylating) | 2 S-Adenosyl-L-methionine + CoproporphyrinogenIII <=> 2 CO2 + 2 L-Methionine + ProtoporphyrinogenIX + 2 5'-Deoxyadenosine | cytosol | 1.3.98.3, 1.3.99.22 | CAL7507_RS07260 and CAL7507_RS07030 | -
Coproporphyrinogen:oxygen oxidoreductase(decarboxylating) | O2 + 2 H+ + CoproporphyrinogenIII <=> 2 H2O + 2 CO2 + ProtoporphyrinogenIX | cytosol | 1.3.3.3 | CAL7507_RS29100 or CAL7507_RS18435 | -
Protoporphyrinogen-IX:oxygen oxidoreductase | 3 O2 + 2 ProtoporphyrinogenIX => 6 H2O + 2 Protoporphyrin | cytosol | 1.3.3.4 | - | -
Magnesium-protoporphyrin IX chelatase | H2O + ATP + Mg + Protoporphyrin <=> ADP + Phosphate + 3 H+ + Mg-protoporphyrin IX | cytosol | 6.6.1.1 | CAL7507_RS03035 or (CAL7507_RS22965 and CAL7507_RS04125) or CAL7507_RS28810 | -
protoheme ferro-lyase (protoporphyrin-forming) | Protoporphyrin + Fe2+ <=> Heme + 2 H+ | cytosol | 4.99.1.1 | CAL7507_RS24735 and CAL7507_RS21060 | -
protoheme IX farnesyltransferase | H2O + Heme + Farnesyldiphosphate <=> PPi + H+ + hemeO | cytosol | 2.5.1.- | CAL7507_RS12535 | -
L-threonine-O-3-phosphate carboxy-lyase | H+ + L-Threonine phosphate => CO2 + (R)-1-Aminopropan-2-yl phosphate | cytosol | 4.1.1.81 | CAL7507_RS10545 | -
precorrin-8X methylmutase | 2 H+ + Cobalt-precorrin 8 <=> Cobyrinate | cytosol | 5.4.1.2, 5.4.99.60 | CAL7507_RS01150 and CAL7507_RS03090 and CAL7507_RS01115 | -
Fe(II):oxygen oxidoreductase | O2 + 4 H+ + 4 Fe2+ <=> 2 H2O + 4 fe3 | cytosol | 1.16.3.1 | CAL7507_RS21185 and CAL7507_RS28590 and CAL7507_RS10635 | -
Nicotinate-nucleotide:dimethylbenzimidazole phospho-D-ribosyltransferase | Nicotinate ribonucleotide + Dimethylbenzimidazole <=> H+ + Niacin + alpha-Ribazole 5'-phosphate | cytosol | 2.4.2.21 | CAL7507_RS09780 and CAL7507_RS09200 | -
alpha-ribazole 5-phosphate phosphatase | H2O + alpha-Ribazole 5'-phosphate => Phosphate + alpha-Ribazole | cytosol | 3.1.3.73 | CAL7507_RS12165 and CAL7507_RS04590 | -
Precorrin 8X 11,12-methylmutase | 3 H+ + Precorrin 8 <=> Hydrogenobyrinate | cytosol | 5.4.1.2, 5.4.99.61 | CAL7507_RS01150 and CAL7507_RS03090 and CAL7507_RS01115 | -
S-Adenosyl-L-methionine:uroporphyrin-III C-methyltransferase | NAD + Precorrin 2 => NADH + 2 H+ + Sirohydrochlorin | cytosol | 1.3.1.76 | - | -
sirohydrochlorin cobalt-lyase | Co2+ + Sirohydrochlorin <=> 2 H+ + Cobalt-precorrin 2 | cytosol | 4.99.1.3 | CAL7507_RS17840 | -
S-Adenosyl-L-methionine:uroporphyrin-III C-methyltransferase | Sirohydrochlorin + Fe2+ => 2 H+ + Siroheme | cytosol | 4.99.1.4 | - | -